A KEGG organism pathway
Organism: Streptococcus dentalis (Prokaryotes > Bacteria > Bacilli > Streptococcus)
The steps and any description are KEGG's general ones. This genome's genes are matched to them by orthology.

Reactions:
  O-Phospho-4-hydroxy-L-threonine => 4-Hydroxy-L-threonine. O-Phospho-4-hydroxy-L-threonine + H2O <=> 4-Hydroxy-L-threonine + Orthophosphate (R05086, EC 4.2.3.1). Catalysed by threonine synthase: thrC (SM121_01585).
  Pyridoxal => Pyridoxal phosphate. ATP + Pyridoxal <=> ADP + Pyridoxal phosphate (R00174, EC 2.7.1.35). Catalysed by pyridoxine kinase: SM121_00285.
  Pyridoxine => Pyridoxine phosphate. ATP + Pyridoxine <=> ADP + Pyridoxine phosphate (R01909, EC 2.7.1.35). Catalysed by pyridoxine kinase: SM121_00285.
  Pyridoxamine => Pyridoxamine phosphate. ATP + Pyridoxamine <=> ADP + Pyridoxamine phosphate (R02493, EC 2.7.1.35). Catalysed by pyridoxine kinase: SM121_00285.

The pathway described above: Vitamin B6 metabolism - Streptococcus dentalis
KEGG pathway sden00750
Class: Metabolism > Metabolism of cofactors and vitamins
